Homologous recombination - Pragia fontium
KEGG pathway pfq03440
Organism: Pragia fontium (Prokaryotes > Bacteria > Enterobacteria > Pragia)
The steps and any description are KEGG's general ones. This genome's genes are matched to them by orthology.
Class: Genetic Information Processing > Replication and repair

[Genes]
* QQ39_14515: ssDNA exonuclease RecJ [K07462; EC 3.1.-.-]
* QQ39_06460: single-stranded DNA-binding protein [K03111]
* QQ39_15645: single-stranded DNA-binding protein [K03111]
* recF (QQ39_00445): recombination protein F [K03629]
* recO (QQ39_05390): DNA repair protein RecO [K03584]
* recR (QQ39_06120): recombination protein RecR [K06187]
* QQ39_05730: recombinase RecA [K03553]
* QQ39_00655: DNA polymerase I [K02335; EC 2.7.7.7]
* ruvA (QQ39_10095): ATP-dependent DNA helicase RuvA [K03550]
* ruvB (QQ39_10090): ATP-dependent DNA helicase RuvB [K03551; EC 5.6.2.4]
* ruvC (QQ39_10100): Holliday junction resolvase [K01159; EC 3.1.21.10]
* QQ39_00815: ATP-dependent DNA helicase RecG [K03655; EC 5.6.2.4]
* recB (QQ39_14220): exonuclease V subunit beta [K03582; EC 3.1.11.5]
* recC (QQ39_14230): exonuclease V subunit gamma [K03583; EC 3.1.11.5]
* recD (QQ39_14215): exonuclease V subunit alpha [K03581; EC 3.1.11.5]
* dnaE (QQ39_13960): DNA polymerase III subunit alpha [K02337; EC 2.7.7.7]
* QQ39_00440: DNA polymerase III subunit beta [K02338; EC 2.7.7.7]
* QQ39_06110: DNA polymerase III subunits gamma and tau [K02343; EC 2.7.7.7]
* holA (QQ39_07020): DNA polymerase III subunit delta [K02340; EC 2.7.7.7]
* QQ39_09060: DNA polymerase III subunit delta' [K02341; EC 2.7.7.7]
* QQ39_12730: DNA polymerase III subunit epsilon [K02342; EC 2.7.7.7]
* QQ39_01155: hypothetical protein [K02342; EC 2.7.7.7]
* QQ39_07970: hypothetical protein [K02345; EC 2.7.7.7]
* QQ39_06375: DNA polymerase III subunit theta [K02345; EC 2.7.7.7]
* QQ39_03585: DNA polymerase III subunit chi [K02339; EC 2.7.7.7]
* QQ39_03635: hypothetical protein [K02344; EC 2.7.7.7]
* QQ39_16770: primosome assembly protein PriA [K04066; EC 5.6.2.4]
* QQ39_02200: primosomal replication protein N [K02686]
* QQ39_06095: prephenate dehydrogenase [K04067]
